Fatty acid biosynthesis in Embleya hyalina

Class: Lipid metabolism. Proteins placed by automatic annotation (unreviewed entries).

Member: beta-ketoacyl-[acyl-carrier-protein] synthase III (EC 2.3.1.180). Genes: fabH3_2 (EHYA_08527, A0A401Z1Z7), fabH1 (EHYA_08978, A0A401Z2U3)
  malonyl-[ACP] + acetyl-CoA + H(+) = 3-oxobutanoyl-[ACP] + CO2 + CoA [RHEA:12080]
Member: 3-oxoacyl-[acyl-carrier-protein] reductase (EC 1.1.1.100). Genes: fabG_3 (EHYA_01812, A0A401YHT9), EHYA_07315 (A0A401YYD3)
  a (3R)-hydroxyacyl-[ACP] + NADP(+) = a 3-oxoacyl-[ACP] + NADPH + H(+) [RHEA:17397]
Member: beta-ketoacyl-[acyl-carrier-protein] synthase I (EC 2.3.1.41); beta-ketoacyl-[acyl-carrier-protein] synthase II (EC 2.3.1.179). Genes: EHYA_08976 (A0A401Z2U1)
  a fatty acyl-[ACP] + malonyl-[ACP] + H(+) = a 3-oxoacyl-[ACP] + holo-[ACP] + CO2 [RHEA:22836]
  (9Z)-hexadecenoyl-[ACP] + malonyl-[ACP] + H(+) = 3-oxo-(11Z)-octadecenoyl-[ACP] + holo-[ACP] + CO2 [RHEA:55040]
Other members. Genes: accB (EHYA_04266, A0A401YPQ0), EHYA_04325 (A0A401YPV9), acpP_4 (EHYA_08977, A0A401Z2Y0)
